# Cornified envelope formation - Metabacillus rhizosphaerae
KEGG pathway mrl04382
Organism: Metabacillus rhizosphaerae (Prokaryotes > Bacteria > Bacilli > Metabacillus)
Genes are placed on KEGG's reference pathway by orthology. The organism may not use every step.
Class: Organismal Systems > Development and regeneration

[Genes]
- WCV66_22655: glycoside hydrolase family 30 protein [K01201; EC 3.2.1.45]
- hutH (WCV66_22865): (GenBank) histidine ammonia-lyase [K01745; EC 4.3.1.3]
